# Coenzyme metabolism > NAD/NADP biosynthesis > de-novo pathway

Organism: Setaria viridis
Source: MapMan bin assignment (PLAZA 5.0)

Coenzyme metabolism > NAD/NADP biosynthesis > de-novo pathway > aspartate oxidase (1):
- LOC117865665 (L-aspartate oxidase, chloroplastic)

Coenzyme metabolism > NAD/NADP biosynthesis > de-novo pathway > quinolinate synthase (1):
- LOC117849975 (quinolinate synthase, chloroplastic)

Coenzyme metabolism > NAD/NADP biosynthesis > de-novo pathway > quinolinate phosphoribosyl transferase (1):
- LOC117842022 (nicotinate-nucleotide pyrophosphorylase [carboxylating], chloroplastic)

Identifier: 7.9.1
Parent bin: Coenzyme metabolism > NAD/NADP biosynthesis
Child terms with annotated genes: Coenzyme metabolism > NAD/NADP biosynthesis > de-novo pathway > aspartate oxidase (1); Coenzyme metabolism > NAD/NADP biosynthesis > de-novo pathway > quinolinate synthase (1); Coenzyme metabolism > NAD/NADP biosynthesis > de-novo pathway > quinolinate phosphoribosyl transferase (1)
